Organism: Ramlibacter pinisoli. Proteins placed by automatic annotation (unreviewed entries).

Sub-pathway: (S)-tetrahydrodipicolinate from L-aspartate
Step 1 of 4: aspartate kinase (EC 2.7.2.4). Genes: GON04_03115 (A0A6N8INI2)
  L-aspartate + ATP = 4-phospho-L-aspartate + ADP [RHEA:23776]
Step 2 of 4: aspartate-semialdehyde dehydrogenase (EC 1.2.1.11). Genes: asd (GON04_06555, A0A6N8IQH2)
  L-aspartate 4-semialdehyde + phosphate + NADP(+) = 4-phospho-L-aspartate + NADPH + H(+) [RHEA:24284]
Step 3 of 4: 4-hydroxy-tetrahydrodipicolinate synthase (EC 4.3.3.7). Genes: dapA (GON04_04575, A0A6N8IRG7)
  L-aspartate 4-semialdehyde + pyruvate = (2S,4S)-4-hydroxy-2,3,4,5-tetrahydrodipicolinate + H2O + H(+) [RHEA:34171]
Step 4 of 4: 4-hydroxy-tetrahydrodipicolinate reductase (EC 1.17.1.8). Genes: dapB (GON04_14180, A0A6N8IUT3)
  (S)-2,3,4,5-tetrahydrodipicolinate + NADP(+) + H2O = (2S,4S)-4-hydroxy-2,3,4,5-tetrahydrodipicolinate + NADPH + H(+) [RHEA:35331]
  (S)-2,3,4,5-tetrahydrodipicolinate + NAD(+) + H2O = (2S,4S)-4-hydroxy-2,3,4,5-tetrahydrodipicolinate + NADH + H(+) [RHEA:35323]

Sub-pathway: LL-2,6-diaminopimelate from (S)-tetrahydrodipicolinate (succinylase route)
Step 1 of 3: 2,3,4,5-tetrahydropyridine-2,6-dicarboxylate N-succinyltransferase (EC 2.3.1.117). Genes: dapD (GON04_14670, A0A6N8IUT1)
  (S)-2,3,4,5-tetrahydrodipicolinate + succinyl-CoA + H2O = (S)-2-succinylamino-6-oxoheptanedioate + CoA [RHEA:17325]
Step 3 of 3: succinyl-diaminopimelate desuccinylase (EC 3.5.1.18). Genes: dapE (GON04_14660, A0A6N8IUQ2)
  N-succinyl-(2S,6S)-2,6-diaminopimelate + H2O = (2S,6S)-2,6-diaminopimelate + succinate [RHEA:22608]

Sub-pathway: DL-2,6-diaminopimelate from LL-2,6-diaminopimelate
Step 1 of 1: diaminopimelate epimerase (EC 5.1.1.7). Genes: dapF (GON04_08750, A0A6N8ISH9)
  (2S,6S)-2,6-diaminopimelate = meso-2,6-diaminopimelate [RHEA:15393]

Sub-pathway: L-lysine from DL-2,6-diaminopimelate
Step 1 of 1: diaminopimelate decarboxylase (EC 4.1.1.20). Genes: lysA (GON04_23945, A0A6N8IZR1)
  meso-2,6-diaminopimelate + H(+) = L-lysine + CO2 [RHEA:15101]

Pathway: L-lysine biosynthesis via DAP pathway (amino-acid biosynthesis) in Ramlibacter pinisoli.
